Peptidoglycan biosynthesis - Parerythrobacter aurantius
KEGG pathway paui00550
Organism: Parerythrobacter aurantius (Prokaryotes > Bacteria > Alphaproteobacteria > Parerythrobacter)
Derived from the reference map by orthology, which does not show that the pathway is active here.
Only part of this genome's gene assignments is listed here.
Class: Metabolism > Glycan biosynthesis and metabolism

Reactions
  UDP-N-acetyl-alpha-D-glucosamine => UDP-N-acetyl-3-(1-carboxyvinyl)-D-glucosamine. Phosphoenolpyruvate + UDP-N-acetyl-alpha-D-glucosamine <=> UDP-N-acetyl-3-(1-carboxyvinyl)-D-glucosamine + Orthophosphate (R00660, EC 2.5.1.7). Catalysed by UDP-N-acetylglucosamine 1-carboxyvinyltransferase: murA (WAB17_05430).
  UDP-N-acetyl-3-(1-carboxyvinyl)-D-glucosamine => UDP-N-acetylmuramate. UDP-N-acetylmuramate + NAD+ <=> UDP-N-acetyl-3-(1-carboxyvinyl)-D-glucosamine + NADH + H+ (R03191, EC 1.3.1.98). Catalysed by UDP-N-acetylmuramate dehydrogenase: murB (WAB17_01680).
  UDP-N-acetylmuramoyl-L-alanine => UDP-N-acetylmuramoyl-L-alanyl-D-glutamate. ATP + UDP-N-acetylmuramoyl-L-alanine + D-Glutamate <=> ADP + Orthophosphate + UDP-N-acetylmuramoyl-L-alanyl-D-glutamate (R02783, EC 6.3.2.9). Catalysed by UDP-N-acetylmuramoylalanine--D-glutamate ligase: murD (WAB17_01700).
  UDP-N-acetylmuramoyl-L-alanyl-gamma-D-glutamyl-L-lysine + D-Alanyl-D-alanine => UDPMurNAc(oyl-L-Ala-D-gamma-Glu-L-Lys-D-Ala-D-Ala). ATP + UDP-N-acetylmuramoyl-L-alanyl-gamma-D-glutamyl-L-lysine + D-Alanyl-D-alanine <=> ADP + Orthophosphate + UDPMurNAc(oyl-L-Ala-D-gamma-Glu-L-Lys-D-Ala-D-Ala) (R04573, EC 6.3.2.10). Catalysed by UDP-N-acetylmuramoyl-tripeptide--D-alanyl-D-alanine ligase: murF (WAB17_01710).
  UDPMurNAc(oyl-L-Ala-D-gamma-Glu-L-Lys-D-Ala-D-Ala) + di-trans,poly-cis-Undecaprenyl phosphate => MurAc(oyl-L-Ala-D-gamma-Glu-L-Lys-D-Ala-D-Ala)-diphospho-undecaprenol. UDPMurNAc(oyl-L-Ala-D-gamma-Glu-L-Lys-D-Ala-D-Ala) + di-trans,poly-cis-Undecaprenyl phosphate <=> UMP + MurAc(oyl-L-Ala-D-gamma-Glu-L-Lys-D-Ala-D-Ala)-diphospho-undecaprenol (R05629, EC 2.7.8.13). Catalysed by phospho-N-acetylmuramoyl-pentapeptide-transferase: mraY (WAB17_01705).
  MurAc(oyl-L-Ala-D-gamma-Glu-L-Lys-D-Ala-D-Ala)-diphospho-undecaprenol => Undecaprenyl-diphospho-N-acetylmuramoyl-(N-acetylglucosamine)-L-alanyl-gamma-D-glutamyl-L-lysyl-D-alanyl-D-alanine. MurAc(oyl-L-Ala-D-gamma-Glu-L-Lys-D-Ala-D-Ala)-diphospho-undecaprenol + UDP-N-acetyl-alpha-D-glucosamine <=> Undecaprenyl-diphospho-N-acetylmuramoyl-(N-acetylglucosamine)-L-alanyl-gamma-D-glutamyl-L-lysyl-D-alanyl-D-alanine + UDP (R05662, EC 2.4.1.227). Catalysed by UDP-N-acetylglucosamine--N-acetylmuramyl-(pentapeptide) pyrophosphoryl-undecaprenol N-acetylglucosamine transferase: murG (WAB17_01690).
  UDP-N-acetylmuramoyl-L-alanyl-gamma-D-glutamyl-meso-2,6-diaminopimelate + D-Alanyl-D-alanine => UDP-N-acetylmuramoyl-L-alanyl-D-glutamyl-6-carboxy-L-lysyl-D-alanyl-D-alanine. ATP + UDP-N-acetylmuramoyl-L-alanyl-gamma-D-glutamyl-meso-2,6-diaminopimelate + D-Alanyl-D-alanine <=> ADP + Orthophosphate + UDP-N-acetylmuramoyl-L-alanyl-D-glutamyl-6-carboxy-L-lysyl-D-alanyl-D-alanine (R04617, EC 6.3.2.10). Catalysed by UDP-N-acetylmuramoyl-tripeptide--D-alanyl-D-alanine ligase: murF.
  UDP-N-acetylmuramoyl-L-alanyl-D-glutamyl-6-carboxy-L-lysyl-D-alanyl-D-alanine + di-trans,poly-cis-Undecaprenyl phosphate => Undecaprenyl-diphospho-N-acetylmuramoyl-L-alanyl-D-glutamyl-meso-2,6-diaminopimeloyl-D-alanyl-D-alanine. UDP-N-acetylmuramoyl-L-alanyl-D-glutamyl-6-carboxy-L-lysyl-D-alanyl-D-alanine + di-trans,poly-cis-Undecaprenyl phosphate <=> UMP + Undecaprenyl-diphospho-N-acetylmuramoyl-L-alanyl-D-glutamyl-meso-2,6-diaminopimeloyl-D-alanyl-D-alanine (R05630, EC 2.7.8.13). Catalysed by phospho-N-acetylmuramoyl-pentapeptide-transferase: mraY.
  Undecaprenyl-diphospho-N-acetylmuramoyl-L-alanyl-D-glutamyl-meso-2,6-diaminopimeloyl-D-alanyl-D-alanine => Undecaprenyl-diphospho-N-acetylmuramoyl-(N-acetylglucosamine)-L-alanyl-D-glutamyl-meso-2,6-diaminopimeloyl-D-alanyl-D-alanine. Undecaprenyl-diphospho-N-acetylmuramoyl-L-alanyl-D-glutamyl-meso-2,6-diaminopimeloyl-D-alanyl-D-alanine + UDP-N-acetyl-alpha-D-glucosamine <=> Undecaprenyl-diphospho-N-acetylmuramoyl-(N-acetylglucosamine)-L-alanyl-D-glutamyl-meso-2,6-diaminopimeloyl-D-alanyl-D-alanine + UDP (R05032, EC 2.4.1.227). Catalysed by UDP-N-acetylglucosamine--N-acetylmuramyl-(pentapeptide) pyrophosphoryl-undecaprenol N-acetylglucosamine transferase: murG.
  UDP-N-acetyl-3-(1-carboxyvinyl)-D-glucosamine => UDP-N-acetylmuramate. UDP-N-acetylmuramate + NADP+ <=> UDP-N-acetyl-3-(1-carboxyvinyl)-D-glucosamine + NADPH + H+ (R03192, EC 1.3.1.98). Catalysed by UDP-N-acetylmuramate dehydrogenase: murB.
  trans,trans-Farnesyl diphosphate => di-trans,poly-cis-Undecaprenyl diphosphate. trans,trans-Farnesyl diphosphate + 8 Isopentenyl diphosphate <=> di-trans,poly-cis-Undecaprenyl diphosphate + 8 Diphosphate (R06447, EC 2.5.1.31). Catalysed by undecaprenyl diphosphate synthase: uppS (WAB17_13995).
  di-trans,poly-cis-Undecaprenyl diphosphate => di-trans,poly-cis-Undecaprenyl phosphate. di-trans,poly-cis-Undecaprenyl diphosphate + H2O <=> di-trans,poly-cis-Undecaprenyl phosphate + Orthophosphate (R05627, EC 3.6.1.27). Catalysed by undecaprenyl-diphosphatase: WAB17_07065.

Other genes on the map
  mrdA (WAB17_12410): penicillin-binding protein 2 [K05515; EC 3.4.16.4]
  rodA (WAB17_12415): peptidoglycan glycosyltransferase [K05837; EC 2.4.99.28]
